Purine nucleoside salvage in Microcella alkaliphila

Class: Purine metabolism. Proteins placed by automatic annotation (unreviewed entries).

Member: purine-nucleoside phosphorylase (EC 2.4.2.1). Genes: EV140_2576 (A0A4Q7TDP7)
  a purine 2'-deoxy-D-ribonucleoside + phosphate = a purine nucleobase + 2-deoxy-alpha-D-ribose 1-phosphate [RHEA:36431]
